MapMan bin: Cell cycle organisation > organellar DNA replication
Species: Dioscorea dumetorum
Database: MapMan bin assignment (PLAZA 5.0)
Identifier: 13.5
Parent bin: Cell cycle organisation
Child terms with annotated genes: Cell cycle organisation > organellar DNA replication > DNA polymerase (POP) (1); Cell cycle organisation > organellar DNA replication > DNA primase and helicase (TWINKLE) (2); Cell cycle organisation > organellar DNA replication > DNA gyrase complex (3); Cell cycle organisation > organellar DNA replication > type-Ia DNA topoisomerase (1); Cell cycle organisation > organellar DNA replication > single-stranded DNA (ssDNA) maintenance (10); Cell cycle organisation > organellar DNA replication > RNA primer removal (4); Cell cycle organisation > organellar DNA replication > DNA recombination (3); Cell cycle organisation > organellar DNA replication > genome stability maintenance (10)

Cell cycle organisation > organellar DNA replication > DNA polymerase (POP) (1):
- DDU274G0476

Cell cycle organisation > organellar DNA replication > DNA primase and helicase (TWINKLE) (2):
- DDU272G0029
- DDU305G0018

Cell cycle organisation > organellar DNA replication > DNA gyrase complex (3):
- DDU904G0004
- DDU256G0151
- DDU256G0389

Cell cycle organisation > organellar DNA replication > type-Ia DNA topoisomerase (1):
DDU473G0208

Cell cycle organisation > organellar DNA replication > single-stranded DNA (ssDNA) maintenance (10):
- DDU333G0005
- DDU389G0040
- DDU402G0001
- DDU402G0006
- DDU506G0264
- DDU613G0413
- DDU693G0096
- DDU693G0122
- DDU693G0367
- DDU872G0007

Cell cycle organisation > organellar DNA replication > RNA primer removal (4):
DDU144G0013, DDU407G0699, DDU498G0011, DDU556G1251

Cell cycle organisation > organellar DNA replication > DNA recombination (3):
- DDU273G0370
- DDU524G0169
- DDU556G1205

Cell cycle organisation > organellar DNA replication > genome stability maintenance (10):
DDU049G0123, DDU096G0010, DDU099G0004, DDU360G0005, DDU469G0264, DDU512G0251, DDU556G0804, DDU565G0221, DDU794G0007, DDU914G0250
